Carbohydrate-active enzymes of one genome, by CAZy family (locus or protein name [GenBank protein]).
Glycoside Hydrolases (GH) in 48 proteins; GlycosylTransferases (GT) in 40 proteins; Carbohydrate Esterases (CE) in 6 proteins; Carbohydrate-Binding Modules (CBM) in 9 proteins

GH1
  AB850_06115 [ALQ61242.1]
  AB850_01555 [ALQ57254.1]
  AB850_07065 [ALQ61247.1]
GH2
  AB850_05025 (EbgA) [ALQ57902.1]
  AB850_19055 (LacZ) [ALQ60470.1]
  AB850_12510 [ALQ59284.1]
GH3
  AB850_14985 [ALQ59731.1]
  AB850_09765 [ALQ58784.1]
GH4
  AB850_22420 [ALQ61090.1]
  AB850_11900 [ALQ59170.1]
  AB850_01765 [ALQ57293.1]
GH8
  AB850_02710 [ALQ57473.1]
GH13
  AB850_21575 [ALQ60933.1]
  AB850_13810 [ALQ59522.1]
  AB850_02475 (MalS) [ALQ57430.1]
  AB850_10870 [ALQ58980.1]
GH23
  AB850_07715 [ALQ58395.1]
  AB850_05810 (MltC) [ALQ58045.1]
  AB850_20680 [ALQ60771.1]
  AB850_14450 (EmtA) [ALQ59637.1]
GH23+CBM50+CBM50
  AB850_19545 (MltD) [ALQ60561.1]
GH24
  AB850_17990 [ALQ60271.1]
  AB850_13540 [ALQ59473.1]
GH25
  AB850_09970 [ALQ58823.1]
GH31
  AB850_01980 [ALQ57332.1]
  AB850_02015 [ALQ57338.1]
  AB850_00680 [ALQ57109.1]
GH32
  AB850_22130 [ALQ61039.1]
GH36
  AB850_22120 [ALQ61037.1]
GH37
  AB850_14430 (TreA) [ALQ59633.1]
  AB850_02775 (TreF) [ALQ57484.1]
GH38
  AB850_17000 [ALQ60096.1]
GH63
  AB850_05005 [ALQ57898.1]
GH65
  AB850_13775 [ALQ59515.1]
GH73
  AB850_15115 (FlgJ) [ALQ59757.1]
  AB850_02480 [ALQ57431.1]
GH77
  AB850_03310 (MalQ) [ALQ57589.1]
GH102
  AB850_06575 (MltA) [ALQ58190.1]
GH103
  AB850_07140 [ALQ58297.1]
GH127
  AB850_02395 [ALQ57414.1]
GH186
  AB850_15280 (MdoG) [ALQ59789.1]
  AB850_13325 (MdoD) [ALQ61302.1]
GHnc
  AB850_15035 [ALQ59741.1]
GT2
  AB850_10355 [ALQ58897.1]
  AB850_09130 [ALQ58662.1]
  AB850_15275 [ALQ61322.1]
  AB850_02210 [ALQ57377.1]
  AB850_02700 (BcsA) [ALQ57471.1]
  AB850_15415 [ALQ59812.1]
  AB850_10230 [ALQ58872.1]
  AB850_10210 [ALQ58868.1]
  AB850_02175 [ALQ57370.1]
GT4
  AB850_10285 [ALQ58883.1]
  AB850_10220 [ALQ58870.1]
  AB850_02145 [ALQ57364.1]
  AB850_10350 [ALQ58896.1]
  AB850_10255 [ALQ58877.1]
GT5
  AB850_03240 (GlgA) [ALQ57575.1]
GT8
  AB850_02155 [ALQ57366.1]
  AB850_02160 [ALQ57367.1]
  AB850_02170 [ALQ57369.1]
GT9
  AB850_02140 [ALQ57363.1]
  AB850_02190 [ALQ57373.1]
  AB850_02185 [ALQ57372.1]
GT19
  AB850_19695 (LpxB) [ALQ60585.1]
GT20
  AB850_11030 [ALQ59009.1]
GT26
  AB850_01195 [ALQ57192.1]
GT28
  AB850_20155 (MurG) [ALQ60675.1]
GT30
  AB850_02135 [ALQ57362.1]
GT35
  AB850_03245 [ALQ57576.1]
  AB850_03305 [ALQ57588.1]
GT51
  AB850_04365 (MtgA) [ALQ57781.1]
  AB850_03415 (MrcA) [ALQ57609.1]
  AB850_07910 [ALQ58433.1]
  AB850_19855 (MrcB) [ALQ60617.1]
GT56
  AB850_01205 [ALQ57194.1]
GT83
  AB850_09115 (ArnT) [ALQ58659.1]
GT107+GT107
  AB850_05700 [ALQ58027.1]
GT119
  AB850_17490 [ALQ60180.1]
  AB850_20160 [ALQ60676.1]
GT120
  AB850_01200 [ALQ57193.1]
GT121
  AB850_02180 [ALQ57371.1]
GT135
  AB850_10345 [ALQ58895.1]
CE4+GH153
  AB850_15410 (PgaB) [ALQ59811.1]
CE8
  AB850_16785 [ALQ60061.1]
CE9
  AB850_17300 (NagA) [ALQ60152.1]
  AB850_04735 [ALQ57849.1]
CE11
  AB850_20125 (LpxC) [ALQ60669.1]
CEnc
  AB850_21200 [ALQ61374.1]
CBM5+CBM5+CBM5+CBM5+CBM5+GH18
  AB850_03725 [ALQ57667.1]
CBM34+GH13
  AB850_18775 [ALQ60420.1]
CBM48+GH13
  AB850_03230 [ALQ57573.1]
  AB850_03225 [ALQ57572.1]
CBM50
  AB850_06300 [ALQ58140.1]
  AB850_06930 (NlpD) [ALQ58260.1]
  AB850_11220 [ALQ59045.1]
  AB850_07320 [ALQ58328.1]

The entry described above is Escherichia coli RS76.